DNA IR-double strand breaks and cellular response via ATM (part 3 of 3)
Pan troglodytes pathway, WikiPathways WP3959
This pathway was inferred from Homo sapiens pathway WP3959.gpml (WP3959_r141129) with a 94.0% conversion rate.
Classified as: disease of cellular proliferation; altered double-strand DNA repair pathway; altered programmed cell death pathway; pathway pertinent to DNA replication and repair, cell cycle, maintenance of genomic integrity, RNA and protein biosynthesis

- Baksh S et al. (2005) The tumor suppressor RASSF1A and MAP-1 link death receptor signaling to Bax conformational change and cell death. Mol Cell. PMID 15949439
- Karayan L et al. (2001) Human ARF protein interacts with topoisomerase I and stimulates its activity. Oncogene. PMID 11314011
- Gerlitz G (2010) HMGNs, DNA repair and cancer. Biochim Biophys Acta. PMID 20004154
- Yuan S et al. (2013) Changes in Apaf-1 conformation that drive apoptosome assembly. Biochemistry. PMID 23521171
- Zhang X et al. (2004) Artemis is a phosphorylation target of ATM and ATR and is involved in the G2/M DNA damage checkpoint response. Mol Cell Biol. PMID 15456891
- Shi Y (2002) Mechanisms of caspase activation and inhibition during apoptosis. Mol Cell. PMID 11931755
- Ho GP et al. (2006) Phosphorylation of FANCD2 on two novel sites is required for mitomycin C resistance. Mol Cell Biol. PMID 16943440
- Yang XH et al. (2006) Checkpoint and coordinated cellular responses to DNA damage. Results Probl Cell Differ. PMID 16903208
- Maya R et al. (2001) ATM-dependent phosphorylation of Mdm2 on serine 395: role in p53 activation by DNA damage. Genes Dev. PMID 11331603
- Khosravi R et al. (1999) Rapid ATM-dependent phosphorylation of MDM2 precedes p53 accumulation in response to DNA damage. Proc Natl Acad Sci USA. PMID 10611322
- Buheitel J et al. (2013) Prophase pathway-dependent removal of cohesin from human chromosomes requires opening of the Smc3-Scc1 gate. EMBO J. PMID 23361318
- Lee MS et al. (2005) Structure of the BRCT repeat domain of MDC1 and its specificity for the free COOH-terminal end of the gamma-H2AX histone tail. J Biol Chem. PMID 16049003
- Brady ME et al. (1999) Tip60 is a nuclear hormone receptor coactivator. J Biol Chem. PMID 10364196
- Mu JJ et al. (2007) A proteomic analysis of ataxia telangiectasia-mutated (ATM)/ATM-Rad3-related (ATR) substrates identifies the ubiquitin-proteasome system as a regulator for DNA damage checkpoints. J Biol Chem. PMID 17478428
- Fang S et al. (2000) Mdm2 is a RING finger-dependent ubiquitin protein ligase for itself and p53. J Biol Chem. PMID 10722742
- Bahassi EM et al. (2008) The checkpoint kinases Chk1 and Chk2 regulate the functional associations between hBRCA2 and Rad51 in response to DNA damage. Oncogene. PMID 18317453
- Matsuoka S et al. (1998) Linkage of ATM to cell cycle regulation by the Chk2 protein kinase. Science. PMID 9836640
- Guo C et al. (2011) The tumor suppressor RASSF1A prevents dephosphorylation of the mammalian STE20-like kinases MST1 and MST2. J Biol Chem. PMID 21199877
- Futreal PA et al. (1994) BRCA1 mutations in primary breast and ovarian carcinomas. Science. PMID 7939630
- Trimborn M et al. (2004) Mutations in microcephalin cause aberrant regulation of chromosome condensation. Am J Hum Genet. PMID 15199523
- Sun Y et al. (2007) DNA damage-induced acetylation of lysine 3016 of ATM activates ATM kinase activity. Mol Cell Biol. PMID 17923702
- Naim V et al. (2009) The FANC pathway and BLM collaborate during mitosis to prevent micro-nucleation and chromosome abnormalities. Nat Cell Biol. PMID 19465921
- Bushell M et al. (2000) Changes in integrity and association of eukaryotic protein synthesis initiation factors during apoptosis. Eur J Biochem. PMID 10672017
- Fernandez-Capetillo O et al. (2003) Focusing on foci: H2AX and the recruitment of DNA-damage response factors. Cell Cycle. PMID 12963833
- Kline MP et al. (1997) Repression of the heat shock factor 1 transcriptional activation domain is modulated by constitutive phosphorylation. Mol Cell Biol. PMID 9121459
- Sørensen CS et al. (2003) Chk1 regulates the S phase checkpoint by coupling the physiological turnover and ionizing radiation-induced accelerated proteolysis of Cdc25A. Cancer Cell. PMID 12676583
- Kampinga HH et al. (2005) DNA double strand breaks do not play a role in heat-induced cell killing. Cancer Res. PMID 16288057
- Cardone MH et al. (1998) Regulation of cell death protease caspase-9 by phosphorylation. Science. PMID 9812896
- Nakamura AJ et al. (2010) The complexity of phosphorylated H2AX foci formation and DNA repair assembly at DNA double-strand breaks. Cell Cycle. PMID 20046100
- Zhang L et al. (2009) Efficient activation of p53 pathway in A549 cells exposed to L2, a novel compound targeting p53-MDM2 interaction. Anticancer Drugs. PMID 19579266
- Caestecker KW et al. (2013) The role of BRCA1 in DNA double-strand repair: past and present. Exp Cell Res. PMID 23200932
- Rotman G et al. (1998) ATM: from gene to function. Hum Mol Genet. PMID 9735376
- MacFarlane M et al. (2004) Apoptosis and disease: a life or death decision. EMBO Rep. PMID 15218528
- Lee JH et al. (2013) Ataxia telangiectasia-mutated (ATM) kinase activity is regulated by ATP-driven conformational changes in the Mre11/Rad50/Nbs1 (MRN) complex. J Biol Chem. PMID 23525106
- Kaneko H et al. (1997) BLM (the causative gene of Bloom syndrome) protein translocation into the nucleus by a nuclear localization signal. Biochem Biophys Res Commun. PMID 9388480
- Strausfeld U et al. (1994) Activation of p34cdc2 protein kinase by microinjection of human cdc25C into mammalian cells. Requirement for prior phosphorylation of cdc25C by p34cdc2 on sites phosphorylated at mitosis. J Biol Chem. PMID 8119945
- Park Y et al. (2011) Mammalian MST2 kinase and human Salvador activate and reduce estrogen receptor alpha in the absence of ligand. J Mol Med (Berl). PMID 21104395
- Sumara I et al. (2000) Characterization of vertebrate cohesin complexes and their regulation in prophase. J Cell Biol. PMID 11076961
- Wu X et al. (1994) p53 and E2F-1 cooperate to mediate apoptosis. Proc Natl Acad Sci USA. PMID 8170954
- Hussain S et al. (2004) Direct interaction of FANCD2 with BRCA2 in DNA damage response pathways. Hum Mol Genet. PMID 15115758
- Huang X et al. (2005) DNA damage-induced mitotic catastrophe is mediated by the Chk1-dependent mitotic exit DNA damage checkpoint. Proc Natl Acad Sci U S A. PMID 15650047
- Song MS et al. (2008) The tumour suppressor RASSF1A promotes MDM2 self-ubiquitination by disrupting the MDM2-DAXX-HAUSP complex. EMBO J. PMID 18566590
- Stewart GS et al. (2003) MDC1 is a mediator of the mammalian DNA damage checkpoint. Nature. PMID 12607005
- Chen K et al. (2007) Polymorphic TP53BP1 and TP53 gene interactions associated with risk of squamous cell carcinoma of the head and neck. Clin Cancer Res. PMID 17634560
- Khanna KK et al. (1998) ATM associates with and phosphorylates p53: mapping the region of interaction. Nat Genet. PMID 9843217
- Chen G et al. (1996) The product of the ATM gene is a 370-kDa nuclear phosphoprotein. J Biol Chem. PMID 8969240
- Tewari M et al. (1995) Yama/CPP32 beta, a mammalian homolog of CED-3, is a CrmA-inhibitable protease that cleaves the death substrate poly(ADP-ribose) polymerase. Cell. PMID 7774019
- Finn K et al. (2012) Eukaryotic DNA damage checkpoint activation in response to double-strand breaks. Cell Mol Life Sci. PMID 22083606
- Myers JS et al. (2006) Rapid activation of ATR by ionizing radiation requires ATM and Mre11. J Biol Chem. PMID 16431910
- Sun Y et al. (2005) A role for the Tip60 histone acetyltransferase in the acetylation and activation of ATM. Proc Natl Acad Sci USA. PMID 16141325
- Oluwagbemiga LA et al. (2012) Seventeen years after BRCA1: what is the BRCA mutation status of the breast cancer patients in Africa? - a systematic review. Springerplus. PMID 23519070
- Wechsler T et al. (2004) DNA-PKcs function regulated specifically by protein phosphatase 5. Proc Natl Acad Sci USA. PMID 14734805
- Bessho T et al. (2000) Human DNA damage checkpoint protein hRAD9 is a 3' to 5' exonuclease. J Biol Chem. PMID 10713044
- Inoue K et al. (2016) Aberrant splicing of the DMP1-ARF-MDM2-p53 pathway in cancer. Int J Cancer. PMID 26802432
- Wang AT et al. (2015) A Dominant Mutation in Human RAD51 Reveals Its Function in DNA Interstrand Crosslink Repair Independent of Homologous Recombination. Mol Cell. PMID 26253028
- Branzei D et al. (2008) Regulation of DNA repair throughout the cell cycle. Nat Rev Mol Cell Biol. PMID 18285803
- Khanna KK et al. (1993) Ionizing radiation and UV induction of p53 protein by different pathways in ataxia-telangiectasia cells. Oncogene. PMID 8247533
- Nechushtan A et al. (1999) Conformation of the Bax C-terminus regulates subcellular location and cell death. EMBO J. PMID 10228148
- Genschel J et al. (2002) Human exonuclease I is required for 5' and 3' mismatch repair. J Biol Chem. PMID 11809771
- Kiefer MC et al. (1995) Modulation of apoptosis by the widely distributed Bcl-2 homologue Bak. Nature. PMID 7715731
- Affar EB et al. (2001) Caspase-3-mediated processing of poly(ADP-ribose) glycohydrolase during apoptosis. J Biol Chem. PMID 11053413
- Andegeko Y et al. (2001) Nuclear retention of ATM at sites of DNA double strand breaks. J Biol Chem. PMID 11454856
- Levy D et al. (2008) Yap1 phosphorylation by c-Abl is a critical step in selective activation of proapoptotic genes in response to DNA damage. Mol Cell. PMID 18280240
- de Jager M et al. (2001) Human Rad50/Mre11 is a flexible complex that can tether DNA ends. Mol Cell. PMID 11741547
- Sun Y et al. (2006) Nuclear exclusion of separase prevents cohesin cleavage in interphase cells. Cell Cycle. PMID 17102637
- Tomlinson V et al. (2010) JNK phosphorylates Yes-associated protein (YAP) to regulate apoptosis. Cell Death Dis. PMID 21364637
- O'Neill T et al. (2002) Determination of substrate motifs for human Chk1 and hCds1/Chk2 by the oriented peptide library approach. J Biol Chem. PMID 11821419
- Van der Schans GP et al. (1983) DNA strand break and rejoining in cultured human fibroblasts exposed to fast neutrons or gamma rays. Int J Radiat Biol Relat Stud Phys Chem Med. PMID 6602790
- Bolderson E et al. (2010) Phosphorylation of Exo1 modulates homologous recombination repair of DNA double-strand breaks. Nucleic Acid Res. PMID 20019063
- Tomimatsu N et al. (2009) Distinct roles of ATR and DNA-PKcs in triggering DNA damage responses in ATM-deficient cells. EMBO Rep. PMID 19444312
- Hammarsten O et al. (1998) DNA-dependent protein kinase: DNA binding and activation in the absence of Ku. Proc Natl Acad Sci USA. PMID 9435225
- Wong RW et al. (2008) Cohesin subunit SMC1 associates with mitotic microtubules at the spindle pole. Proc Natl Acad Sci USA. PMID 18832153
- Pelletier M et al. (2004) Caspase 3 activation is controlled by a sequence located in the N-terminus of its large subunit. Biochem Biophys Res Commun. PMID 15003516
- Kim ST et al. (2002) Involvement of the cohesin protein, Smc1, in Atm-dependent and independent responses to DNA damage. Genes Dev. PMID 11877376
- Doyon Y et al. (2004) Structural and functional conservation of the NuA4 histone acetyltransferase complex from yeast to humans. Mol Cell Biol. PMID 14966270
- Bouligand J et al. (2010) Familial glucocorticoid receptor haploinsufficiency by non-sense mediated mRNA decay, adrenal hyperplasia and apparent mineralocorticoid excess. PLoS One. PMID 21042587
- Deffenbaugh AM et al. (2002) Characterization of common BRCA1 and BRCA2 variants. Genet Test. PMID 12215251
- Müller B et al. (2007) DNA-activated protein kinase functions in a newly observed S phase checkpoint that links histone mRNA abundance with DNA replication. J Cell Biol. PMID 18158334
- Chittenden T et al. (1995) A conserved domain in Bak, distinct from BH1 and BH2, mediates cell death and protein binding functions. EMBO J. PMID 8521816
- Wolff S et al. (1988) Human lymphocytes exposed to low doses of ionizing radiations become refractory to high doses of radiation as well as to chemical mutagens that induce double-strand breaks in DNA. Int J Radiat Biol Relat Stud Phys Chem Med. PMID 3257477
- Bekker-Jensen S et al. (2005) Dynamic assembly and sustained retention of 53BP1 at the sites of DNA damage are controlled by Mdc1/NFBD1. J Cell Biol. PMID 16009723
- Saleh A et al. (1999) Cytochrome c and dATP-mediated oligomerization of Apaf-1 is a prerequisite for procaspase-9 activation. JBC. PMID 10364241
- Cory S et al. (2003) The Bcl-2 family: roles in cell survival and oncogenesis. Oncogene. PMID 14634621
- Haince JF et al. (2007) Ataxia telangiectasia mutated (ATM) signaling network is modulated by a novel poly(ADP-ribose)-dependent pathway in the early response to DNA-damaging agents. J Biol Chem. PMID 17428792
- Huang Y et al. (2008) Tumor suppressor ARF promotes non-classic proteasome-independent polyubiquitination of COMMD1. J Biol Chem. PMID 18305112
- Andreassen PR et al. (2004) ATR couples FANCD2 monoubiquitination to the DNA-damage response. Genes Dev. PMID 15314022
- Colicelli, J (2010) ABL tyrosine kinases: evolution of function, regulation, and specificity. Sci Signal. PMID 20841568
- Pannicke U et al. (2004) Functional and biochemical dissection of the structure-specific nuclease ARTEMIS. EMBO J. PMID 15071507
- Nielsen FC et al. (2004) Characterization of human exonuclease 1 in complex with mismatch repair proteins, subcellular localization and association with PCNA. Oncogene. PMID 14676842
- Aguilar-Quesada R et al. (2007) Interaction between ATM and PARP-1 in response to DNA damage and sensitization of ATM deficient cells through PARP inhibition. BMC Mol Biol. PMID 17459151
- Yuan ZM et al. (1997) Regulation of DNA damage-induced apoptosis by the c-Abl tyrosine kinase. Proc Natl Acad Sci USA. PMID 9037071
- Castro E et al. (2012) The role of BRCA1 and BRCA2 in prostate cancer. Asian J Androl. PMID 22522501
- Mailand N et al. (2007) RNF8 ubiquitylates histones at DNA double-strand breaks and promotes assembly of repair proteins. Cell. PMID 18001824
- Lee JH et al. (2003) Distinct functions of Nijmegen breakage syndrome in ataxia telangiectasia mutated-dependent responses to DNA damage. Mol Cancer Res. PMID 12861053
- Lamb, P et al. (1986) Characterization of the human p53 gene. Mol Cell Biol. PMID 2946935
- Calzone L et al. (2008) A comprehensive modular map of molecular interactions in RB/E2F pathway. Mol Syst Biol. PMID 18319725
- Moroni MC et al. (2001) Apaf-1 is a transcriptional target for E2F and p53. Nat. Cell Biol.. PMID 11389439
- Vasileva A et al. (2013) The DNA damage checkpoint protein RAD9A is essential for male meiosis in the mouse. J Cell Sci. PMID 23788429
- Yarden RI et al. (2002) BRCA1 regulates the G2/M checkpoint by activating Chk1 kinase upon DNA damage. Nat Genet. PMID 11836499
- Bratton SB et al. (2001) Caspase-3 cleaves Apaf-1 into an approximately 30 kDa fragment that associates with an inappropriately oligomerized and biologically inactive approximately 1.4 MDa apoptosome complex. Cell Death Differ. PMID 11550094
- Zakut-Houri R et al. (1985) Human p53 cellular tumor antigen: cDNA sequence and expression in COS cells. EMBO J. PMID 4006916
- Franchitto A et al. (2002) Bloom's syndrome protein is required for correct relocalization of RAD50/MRE11/NBS1 complex after replication fork arrest. J Cell Biol. PMID 11916980
- Flaman JM et al. (1996) The human tumour suppressor gene p53 is alternatively spliced in normal cells. Oncogene. PMID 8632903
- de Lange T (2005) Shelterin: the protein complex that shapes and safeguards human telomeres. Genes Dev. PMID 16166375
- Bhoumik A et al. (2007) ATF2 on the double - activating transcription factor and DNA damage response protein. Pigment Cell Res. PMID 17935492
- Lin J et al. (2003) [Interactive pathway of ARF-mdm2-p53]. Ai Zheng. PMID 12654198
- Lee JS et al. (2000) hCds1-mediated phosphorylation of BRCA1 regulates the DNA damage response. Nature. PMID 10724175
- Qiu J et al. (1999) Human exonuclease 1 functionally complements its yeast homologues in DNA recombination, RNA primer removal, and mutation avoidance. J Biol Chem. PMID 10364235
- Singleton MR et al. (2002) Structure of the single-strand annealing domain of human RAD52 protein. Proc Natl Acad Sci U S A. PMID 12370410
- Gatei M et al. (2001) Ataxia telangiectasia mutated (ATM) kinase and ATM and Rad3 related kinase mediate phosphorylation of Brca1 at distinct and overlapping sites. In vivo assessment using phospho-specific antibodies. J Biol Chem. PMID 11278964
- Takahashi M et al. (1998) Proteolytic activation of PKN by caspase-3 or related protease during apoptosis. Proc Natl Acad Sci U S A. PMID 9751706
- Sapountzi V et al. (2006) Cellular functions of TIP60. Int J Biochem Cell Biol. PMID 16698308
- White DE et al. (2006) KAP1, a novel substrate for PIKK family members, colocalizes with numerous damage response factors at DNA lesions. Cancer Res. PMID 17178852
- Doil C et al. (2009) RNF168 binds and amplifies ubiquitin conjugates on damaged chromosomes to allow accumulation of repair proteins. Cell. PMID 19203579
- Rotman G et al. (1997) Ataxia-telangiectasia: is ATM a sensor of oxidative damage and stress? Bioessays. PMID 9363685
- Friedman JR et al. (1996) KAP-1, a novel corepressor for the highly conserved KRAB repression domain. Genes Dev. PMID 8769649
- Yuan ZM et al. (1997) Inhibition of phosphatidylinositol 3-kinase by c-Abl in the genotoxic stress response. J Biol Chem. PMID 9295282
- Almendral JM et al. (1987) Cloning and sequence of the human nuclear protein cyclin: homology with DNA-binding proteins. Proc Natl Acad Sci USA. PMID 2882507
- Porazinski S et al. (2015) YAP is essential for tissue tension to ensure vertebrate 3D body shape. Nature. PMID 25778702
- Ellis NA et al. (1995) The Bloom's syndrome gene product is homologous to RecQ helicases. Cell. PMID 7585968
- Tompkins VS et al. (2007) A novel nuclear interactor of ARF and MDM2 (NIAM) that maintains chromosomal stability. J Biol Chem. PMID 17110379
- Banin S et al. (1998) nhanced phosphorylation of p53 by ATM in response to DNA damage. Science. PMID 9733514
- Escribano-Díaz C et al. (2013) A cell cycle-dependent regulatory circuit composed of 53BP1-RIF1 and BRCA1-CtIP controls DNA repair pathway choice. Mol Cell. PMID 23333306
- Potokar M et al. (2003) Apoptosis triggered redistribution of caspase-9 from cytoplasm to mitochondria. FEBS Lett.. PMID 12782307
- Pichierri P et al. (2004) The DNA crosslink-induced S-phase checkpoint depends on ATR-CHK1 and ATR-NBS1-FANCD2 pathways. EMBO J. PMID 14988723
- Shiloh Y (2003) ATM and related protein kinases: safeguarding genome integrity. Nat Rev Cancer. PMID 12612651
- Kitao H et al. (2002) Regulation of ionizing radiation-induced Rad52 nuclear foci formation by c-Abl-mediated phosphorylation. J Biol Chem. PMID 12379650
- Cartron PF et al. (2004) The first alpha helix of Bax plays a necessary role in its ligand-induced activation by the BH3-only proteins Bid and PUMA. Mol Cell. PMID 15574335
- Yan Q et al. (2013) BAL1 and its partner E3 ligase, BBAP, link Poly(ADP-ribose) activation, ubiquitylation, and double-strand DNA repair independent of ATM, MDC1, and RNF8. Mol Cell Biol. PMID 23230272
- Wilson DM 3rd et al. (1998) Hex1: a new human Rad2 nuclease family member with homology to yeast exonuclease 1. Nucleic Acid Res. PMID 9685493
- Potts PR et al. (2006) Human SMC5/6 complex promotes sister chromatid homologous recombination by recruiting the SMC1/3 cohesin complex to double-strand breaks. EMBO J. PMID 16810316
- Seelan RS et al. (2002) The human p73 promoter: characterization and identification of functional E2F binding sites. Neoplasia. PMID 11988839
- Chini CC et al. (2003) Human claspin is required for replication checkpoint control. J Biol Chem. PMID 12766152
- Turowski P et al. (2003) Functional cdc25C dual-specificity phosphatase is required for S-phase entry in human cells. Mol Biol Cell. PMID 12857880
- Peuscher MH et al. (2011) DNA-damage response and repair activities at uncapped telomeres depend on RNF8. Nat Cell Biol. PMID 21857671
- Pérez-Ortín JE et al. (2013) Eukaryotic mRNA decay: methodologies, pathways, and links to other stages of gene expression. J Mol Biol. PMID 23467123
- Jha S et al. (2008) Human Rvb1/Tip49 is required for the histone acetyltransferase activity of Tip60/NuA4 and for the downregulation of phosphorylation on H2AX after DNA damage. Mol Cell Biol. PMID 18285460
- Savitsky K et al. (1995) A single ataxia telangiectasia gene with a product similar to PI-3 kinase. Science. PMID 7792600
- Neuman E et al. (1996) Structure and partial genomic sequence of the human E2F1 gene. Gene. PMID 8964493
- Harvey JS (1999) Requirement of ATM-dependent phosphorylation of brca1 in the DNA damage response to double-strand breaks. Science. PMID 1055055
- Kelman Z (1997) PCNA: structure, functions and interactions. Oncogene. PMID 9038370
- Karlsson KH et al. (2007) Extensive ssDNA end formation at DNA double-strand breaks in non-homologous end-joining deficient cells during the S phase. BMC Mol Biol. PMID 17963495
- Terret ME et al. (2009) Cohesin acetylation speeds the replication fork. Nature. PMID 19907496
- Baynton K et al. (2003) WRN interacts physically and functionally with the recombination mediator protein RAD52. J Biol Chem. PMID 12750383
- Kito K et al. (1999) Identification of novel isoforms of human RAD52. Biochim Biophys Acta. PMID 10673031
- Greer Card DA et al. (2010) Rad9A is required for G2 decatenation checkpoint and to prevent endoreduplication in response to topoisomerase II inhibition. J Biol Chem. PMID 20305300
- Bhattacharya A et al. (2000) Characterization of the biochemical properties of the human Upf1 gene product that is involved in nonsense-mediated mRNA decay. RNA. PMID 10999600
- Lykke-Andersen J et al. (2000) Human Upf proteins target an mRNA for nonsense-mediated decay when bound downstream of a termination codon. Cell. PMID 11163187
- Zhao LY et al. (2004) Negative regulation of p53 functions by Daxx and the involvement of MDM2. J Biol Chem. PMID 15364927
- Yuan J et al. (2010) Focus on histone variant H2AX: to be or not to be. FEBS Lett. PMID 20493860
- Hao Y et al. (2008) Tumor suppressor LATS1 is a negative regulator of oncogene YAP. J Biol Chem. PMID 18158288
- Wang H et al. (2009) Human RIF1 encodes an anti-apoptotic factor required for DNA repair. Carcinogenesis. PMID 19483192
- Vignard J et al. . PMID 23849169
- Hadian K et al. (2011) Signals from the nucleus: activation of NF-kappaB by cytosolic ATM in the DNA damage response. Sci Signal. PMID 21245467
- Iwabuchi K et al. (2003) Potential role for 53BP1 in DNA end-joining repair through direct interaction with DNA. J Biol Chem. PMID 12824158
- Zhou Y et al. (2013) DNA-dependent protein kinase regulates DNA end resection in concert with Mre11-Rad50-Nbs1 (MRN) and ataxia telangiectasia-mutated (ATM). J Biol Chem. PMID 24220101
- Travali S et al. (1989) Structure of the human gene for the proliferating cell nuclear antigen. J Biol Chem. PMID 2565339
- Miki Y et al. (1994) A strong candidate for the breast and ovarian cancer susceptibility gene BRCA1. Science. PMID 7545954
- Poinsignon C et al. (2004) Phosphorylation of Artemis following irradiation-induced DNA damage. Eur J Immunol. PMID 15468306
- Kerr JF et al. (1972) Apoptosis: a basic biological phenomenon with wide-ranging implications in tissue kinetics. Br J Cancer. PMID 4561027
- Xu L et al. (2004) Human Rif1 protein binds aberrant telomeres and aligns along anaphase midzone microtubules. J Cell Biol. PMID 15583028
- Poltoratsky VP et al. (1995) Human DNA-activated protein kinase (DNA-PK) is homologous to phosphatidylinositol kinases. J Immunol. PMID 7594449
- Hinz M et al. (2010) A cytoplasmic ATM-TRAF6-cIAP1 module links nuclear DNA damage signaling to ubiquitin-mediated NF-κB activation. Mol Cell. PMID 20932475
- Furukawa Y et al. (2002) Apaf-1 is a mediator of E2F-1-induced apoptosis. J. Biol. Chem.. PMID 12149244
- Levkau B et al. (1998) Cleavage of p21Cip1/Waf1 and p27Kip1 mediates apoptosis in endothelial cells through activation of Cdk2: role of a caspase cascade. Mol Cell. PMID 9660939
- Ward IM et al. (2003) Accumulation of checkpoint protein 53BP1 at DNA breaks involves its binding to phosphorylated histone H2AX. J Biol Chem. PMID 12697768
- Ahn J et al. (2004) The Chk2 protein kinase. DNA Repair (Amst). PMID 15279791
- Creasy CL et al. (1995) Cloning and characterization of a member of the MST subfamily of Ste20-like kinases. Gene. PMID 8566796
- Lalioti V et al. (2010) Cdk5, the multifunctional surveyor. Cell Cycle. PMID 20061803
- Moshous D et al. (2001) Artemis, a novel DNA double-strand break repair/V(D)J recombination protein, is mutated in human severe combined immune deficiency. Cell. PMID 11336668
- Du Y et al. (2009) Streamline proteomic approach for characterizing protein-protein interaction network in a RAD52 protein complex. J Proteome Res. PMID 19338310
- Langland G et al. (2002) The BLM helicase is necessary for normal DNA double-strand break repair. Cancer Res. PMID 12019152
- Bhoumik A et al. (2005) ATM-dependent phosphorylation of ATF2 is required for the DNA damage response. Mol Cell. PMID 15916964
- Goodhead DT (1989) The initial physical damage produced by ionizing radiations. Int J Radiat Biol. PMID 2573657
- Ma Z et al. (2013) Knocking down SMC1A inhibits growth and leads to G2/M arrest in human glioma cells. Int J Clin Exp Pathol. PMID 23638217